Type X secretion system in Owenweeksia hongkongensis DSM 17368

Genome GCF_000236705.1 (Bacteroidota); 1 of 6 orthologous groups present.

- ChiX, Type X secretion system peptidoglycan hydrolase component ChiX (COG6078): OWEHO_RS14560 (WP_014203254.1, 245 aa)
Not found in this genome: ChiW (COG6077), ChiY (COG6079), ChiZ (COG6080), LydA (COG6081), ZliS (COG3926)
